Pathway: D-Amino acid metabolism - Hwangdonia lutea
KEGG pathway hws00470
Organism: Hwangdonia lutea (Prokaryotes > Bacteria > Bacteroidota > Hwangdonia)
Genes are placed on KEGG's reference pathway by orthology. The organism may not use every step.
Only part of this genome's gene assignments is listed here.
Class: Metabolism > Metabolism of other amino acids

[Reactions]
  Hydroxyproline <=> cis-4-Hydroxy-D-proline (R03296, EC 5.1.1.8). Catalysed by 4-hydroxyproline epimerase: RNZ46_05000.
  L-Alanine <=> D-Alanine (R00401, EC 5.1.1.1). Catalysed by alanine racemase: alr (RNZ46_07530).
  D-Glutamate => UDP-N-acetylmuramoyl-L-alanyl-D-glutamate. ATP + UDP-N-acetylmuramoyl-L-alanine + D-Glutamate <=> ADP + Orthophosphate + UDP-N-acetylmuramoyl-L-alanyl-D-glutamate (R02783, EC 6.3.2.9). Catalysed by UDP-N-acetylmuramoylalanine--D-glutamate ligase: murD (RNZ46_03695).
  L-Glutamate <=> D-Glutamate (R00260, EC 5.1.1.3). Catalysed by glutamate racemase: murI (RNZ46_08930).
  LL-2,6-Diaminoheptanedioate <=> meso-2,6-Diaminoheptanedioate (R02735, EC 5.1.1.7). Catalysed by diaminopimelate epimerase: dapF (RNZ46_00045).
  meso-2,6-Diaminoheptanedioate => L-Lysine. meso-2,6-Diaminoheptanedioate <=> L-Lysine + CO2 (R00451, EC 4.1.1.20). Catalysed by diaminopimelate decarboxylase: lysA (RNZ46_01430).
